One subsystem of EMBL GEMs Aliiroseovarius sediminilitoris DSM 29439, a genome-scale metabolic model of Aliiroseovarius sediminilitoris DSM 29439: 4 reactions and 4 genes.
The model file names no subsystems; reactions are grouped by the subsystem or pathway that their identifiers have in BiGG, VMH, KEGG or MetaCyc, so a group may be only a fragment of its pathway.

1. Betaine-aldehyde dehydrogenase, EC 1.2.1.8
   Betaine aldehyde + H2O + Nicotinamide adenine dinucleotide → Glycine betaine + 2 H+ + Nicotinamide adenine dinucleotide - reduced  (cytosol)
   Genes: WP_091428342.1 or WP_091429941.1 or WP_091431880.1

2. Betaine-homocysteine S-methyltransferase, EC 2.1.1.5
   Glycine betaine + L-Homocysteine → L-Methionine + N,N-Dimethylglycine  (cytosol)

3. DMGDH
   Flavin adenine dinucleotide oxidized + H2O + N,N-Dimethylglycine ⇌ Flavin adenine dinucleotide reduced + Formaldehyde + Sarcosine  (cytosol)

4. Glycine-cleavage complex, EC 1.4.4.2
   Glycine + H+ + Lipoylprotein → CO2 + S Aminomethyldihydrolipoylprotein  (cytosol)
   Genes: WP_091431420.1

Subsystem: Glycine, serine and threonine metabolism